Organism: Candidatus Endomicrobium trichonymphae Rs-D17, genome GCF_000146025.2 (Other_Bacteria); 5 of 5 orthologous groups of one pathway present.

- GcvP1, Glycine cleavage system protein P (pyridoxal-binding), N-terminal domain (COG0403; EC 1.4.4.2): H0I88_RS05385 (WP_015423721.1, 443 aa)
- GcvP2, Glycine cleavage system protein P (pyridoxal-binding), C-terminal domain (COG1003; EC 1.4.4.2): H0I88_RS05425 (WP_015423722.1, 478 aa)
- GcvT, Glycine cleavage system protein T (aminomethyltransferase) (COG0404; EC 2.1.2.10): H0I88_RS03000 (WP_015423424.1, 354 aa)
- GcvH, Glycine cleavage system protein H (lipoate-binding) (COG0509): H0I88_RS05380 (WP_015423720.1, 124 aa)
- Lpd, Dihydrolipoyl dehydrogenase (COG1249; EC 1.8.1.4): H0I88_RS02965 (WP_015423422.1, 454 aa)

Pathway or system: Glycine cleavage.
